Organism: Psychroflexus torquis ATCC 700755. Proteins placed by automatic annotation (unreviewed entries).

Sub-pathway: L-homocysteine from S-adenosyl-L-homocysteine
Step 1 of 1: adenosylhomocysteinase (EC 3.13.2.1). Genes: ahcY (P700755_001037, K4IC79)
  S-adenosyl-L-homocysteine + H2O = L-homocysteine + adenosine [RHEA:21708]

Pathway: L-homocysteine biosynthesis (amino-acid biosynthesis) in Psychroflexus torquis ATCC 700755.
